Organism: Agromyces luteolus. Proteins placed by automatic annotation (unreviewed entries).

Member: molybdopterin molybdotransferase (EC 2.10.1.1). Genes: GLX25_06800 (A0A7C9HTM7), GLX25_06870 (A0A7C9LVK0)
  adenylyl-molybdopterin + molybdate = Mo-molybdopterin + AMP + H(+) [RHEA:35047]
Member: GTP 3',8-cyclase (EC 4.1.99.22). Genes: moaA (GLX25_06890, A0A7C9HHB9)
  GTP + AH2 + S-adenosyl-L-methionine = (8S)-3',8-cyclo-7,8-dihydroguanosine 5'-triphosphate + 5'-deoxyadenosine + L-methionine + A + H(+) [RHEA:49576]
Member: cyclic pyranopterin monophosphate synthase (EC 4.6.1.17). Genes: moaC (GLX25_06875, A0A7C9HYE4)
  (8S)-3',8-cyclo-7,8-dihydroguanosine 5'-triphosphate = cyclic pyranopterin phosphate + diphosphate [RHEA:49580]

Pathway: molybdopterin biosynthesis (cofactor biosynthesis) in Agromyces luteolus.
